A KEGG organism pathway
Organism: Halococcoides cellulosivorans (Prokaryotes > Archaea > Methanobacteriota > Halococcoides)
The steps and any description are KEGG's general ones. This genome's genes are matched to them by orthology.

## Reaction sequence 1 (genes listed for only part of it)
1) Glycine + NAD+ => ADP-5-ethyl-4-methylthiazole-2-carboxylate. NAD+ + Glycine + Hydrogen sulfide <=> Nicotinamide + ADP-5-ethyl-4-methylthiazole-2-carboxylate + 3 H2O (R12026, EC 2.4.2.59). Catalysed by sulfide-dependent adenosine diphosphate thiazole synthase: HARCEL1_09615.
2) ADP-5-ethyl-4-methylthiazole-2-carboxylate => 2-(2-Carboxy-4-methylthiazol-5-yl)ethyl phosphate. Reaction R10711. No gene is listed for this step.
3) New starting compound: Aminoimidazole ribotide => 4-Amino-2-methyl-5-(phosphooxymethyl)pyrimidine. Aminoimidazole ribotide + S-Adenosyl-L-methionine <=> 4-Amino-2-methyl-5-(phosphooxymethyl)pyrimidine + 5'-Deoxyadenosine + L-Methionine + Formate + CO (R03472, EC 4.1.99.17). Catalysed by phosphomethylpyrimidine synthase: HARCEL1_05560.
4) 4-Amino-2-methyl-5-(phosphooxymethyl)pyrimidine => 4-Amino-5-hydroxymethyl-2-methylpyrimidine diphosphate. ATP + 4-Amino-2-methyl-5-(phosphooxymethyl)pyrimidine <=> ADP + 4-Amino-5-hydroxymethyl-2-methylpyrimidine diphosphate (R04509, EC 2.7.4.7). Catalysed by hydroxymethylpyrimidine kinase / phosphomethylpyrimidine kinase / thiamine-phosphate diphosphorylase: thiD (HARCEL1_03120).
5) 4-Amino-5-hydroxymethyl-2-methylpyrimidine diphosphate + 2-(2-Carboxy-4-methylthiazol-5-yl)ethyl phosphate => Thiamin monophosphate. 4-Amino-5-hydroxymethyl-2-methylpyrimidine diphosphate + 2-(2-Carboxy-4-methylthiazol-5-yl)ethyl phosphate <=> Thiamin monophosphate + Diphosphate + CO2 (R10712, EC 2.5.1.3). Catalysed by thiamine-phosphate pyrophosphorylase: thiE (HARCEL1_06010); hydroxymethylpyrimidine kinase / phosphomethylpyrimidine kinase / thiamine-phosphate diphosphorylase: thiD.
6) Thiamin monophosphate => Thiamin diphosphate. ATP + Thiamin monophosphate <=> ADP + Thiamin diphosphate (R00617, EC 2.7.4.16). Catalysed by thiamine-monophosphate kinase: thiL (HARCEL1_08530).

## Reaction sequence 2 (genes listed for only part of it)
1) 5-(2-Hydroxyethyl)-4-methylthiazole => 4-Methyl-5-(2-phosphooxyethyl)thiazole. Reaction R04448. No gene is listed for this step.
2) New starting compound: 4-Amino-5-hydroxymethyl-2-methylpyrimidine => 4-Amino-2-methyl-5-(phosphooxymethyl)pyrimidine. ATP + 4-Amino-5-hydroxymethyl-2-methylpyrimidine <=> ADP + 4-Amino-2-methyl-5-(phosphooxymethyl)pyrimidine (R03471, EC 2.7.1.49). Catalysed by hydroxymethylpyrimidine kinase / phosphomethylpyrimidine kinase / thiamine-phosphate diphosphorylase: thiD.
3) 4-Amino-2-methyl-5-(phosphooxymethyl)pyrimidine => 4-Amino-5-hydroxymethyl-2-methylpyrimidine diphosphate. Reaction R04509 (thiD), as in step 4 of reaction sequence 1.
4) 4-Amino-5-hydroxymethyl-2-methylpyrimidine diphosphate + 4-Methyl-5-(2-phosphooxyethyl)thiazole => Thiamin monophosphate. 4-Amino-5-hydroxymethyl-2-methylpyrimidine diphosphate + 4-Methyl-5-(2-phosphooxyethyl)thiazole <=> Diphosphate + Thiamin monophosphate (R03223, EC 2.5.1.3). Catalysed by thiamine-phosphate pyrophosphorylase: thiE; hydroxymethylpyrimidine kinase / phosphomethylpyrimidine kinase / thiamine-phosphate diphosphorylase: thiD.

## Further reactions
* Adenylyl-[sulfur-carrier protein] => Thiocarboxy-[sulfur-carrier protein]. [Enzyme]-S-sulfanylcysteine + Adenylyl-[sulfur-carrier protein] + Reduced acceptor <=> AMP + Thiocarboxy-[sulfur-carrier protein] + [Enzyme]-cysteine + Acceptor (R07461, EC 2.8.1.4). Catalysed by tRNA uracil 4-sulfurtransferase: HARCEL1_08075.
* Thiamin diphosphate => Thiamin triphosphate. Thiamin diphosphate + ADP <=> Thiamin triphosphate + AMP (R11319, EC 2.7.4.3). Catalysed by adenylate kinase: HARCEL1_03885.
* Thiamine => 4-Amino-5-hydroxymethyl-2-methylpyrimidine + 5-(2-Hydroxyethyl)-4-methylthiazole. Thiamine + H2O <=> 4-Amino-5-hydroxymethyl-2-methylpyrimidine + 5-(2-Hydroxyethyl)-4-methylthiazole + H+ (R02133, EC 3.5.99.2). Catalysed by thiaminase (transcriptional activator TenA): tenA (HARCEL1_04310), HARCEL1_04315.
* 4-Amino-5-aminomethyl-2-methylpyrimidine => 4-Amino-5-hydroxymethyl-2-methylpyrimidine. 4-Amino-5-aminomethyl-2-methylpyrimidine + H2O <=> 4-Amino-5-hydroxymethyl-2-methylpyrimidine + Ammonia (R09993, EC 3.5.99.2). Catalysed by thiaminase (transcriptional activator TenA): tenA, HARCEL1_04315.

Name of this pathway: Thiamine metabolism - Halococcoides cellulosivorans
KEGG pathway harc00730
Class: Metabolism > Metabolism of cofactors and vitamins

## Modules complete in this genome
* Thiamine biosynthesis, archaea, AIR (+ NAD+) => TMP/TPP (M00896)
